A KEGG organism pathway
Organism: Pelecanus crispus (Dalmatian pelican) (Eukaryotes > Animals > Birds > other Neoaves)
Genes are placed on KEGG's reference pathway by orthology. The organism may not use every step.

## Interactions and regulation (reference wiring, genes placed by orthology)
1-Acyl-sn-glycerol 3-phosphate activates LPAR1 group (LPAR1, LPAR2, LPAR4, LPAR5).
LPAR1 group activates GNA12/GNA13.
GNA12/GNA13 activates ARHGEF12.
ARHGEF12 activates RHOA.
RHOA activates ROCK2 and DIAPH2.
RHOA inhibits RAC1/RAC2/RAC3.
RAC1/RAC2/RAC3 activates IQGAP1 and PAK1 group (PAK1, PAK2, PAK3, PAK5, PAK6).
RAC1/RAC2/RAC3 inhibits the complex of ABI2 + NCKAP1 + CYFIP2/104034158 [CYFIP].
PAK1 group phosphorylates ARHGEF6/ARHGEF7 and LIMK1/LIMK2.
PAK1 group inhibits MYLK3/MYLK4/104028585 [MYLK] by phosphorylation.
ARHGEF6/ARHGEF7 inhibits ARHGEF12.
ARHGEF6/ARHGEF7 activates RAC1/RAC2/RAC3.
MYLK3/MYLK4/104028585 [MYLK] phosphorylates MYL2 group (MYL2, MYL9, MYL10, 104026412 [MYL12]).
LIMK1/LIMK2 inhibits CFL2 by phosphorylation.
ROCK2 activates MYL2 group.
ROCK2 phosphorylates SLC9A1, PIP5K1B group (PIP5K1B, PIP5K1A, PIP5K1C, PIP4K2B, PIP4K2A, PIKFYVE) and LIMK1/LIMK2.
ROCK2 inhibits PPP1CB group (PPP1CB, PPP1CC, PPP1R12A, PPP1R12B) by phosphorylation.
PIP5K1B group is linked to VCL and ACTN1 via 1-Phosphatidyl-D-myo-inositol 4,5-bisphosphate/1-Phosphatidyl-1D-myo-inositol 3,4-bisphosphate.
SLC9A1 activates EZR/RDX/MSN.
PPP1CB group inhibits MYL2 group by dephosphorylation.
DIAPH2 activates PFN4/PFN2/PFN3.
CXCL12 activates CXCR4.
CXCR4 activates GNA12/GNA13.
F2 activates F2R.
F2R activates GNA12/GNA13.
INS activates EGFR group (EGFR, FGFR3, FGFR4, PDGFRA, PDGFRB).
EGFR group activates SOS2.
SOS2 activates HRAS group (HRAS, KRAS, NRAS, RRAS2, MRAS).
HRAS group activates BRAF/RAF1/MOS, PIK3CB group (PIK3CB, PIK3CA, PIK3CD, PIK3R3, PIK3R1) and ARHGEF6.
BRAF/RAF1/MOS phosphorylates MAP2K1/MAP2K2.
MAP2K1/MAP2K2 phosphorylates MAPK1.
MAPK1 inhibits ROCK2 by phosphorylation.
ARHGEF6 activates RAC1/RAC2/RAC3.
EGF group (EGF, FGF8, FGF20, FGF3, FGF7, FGF18, FGF6, FGF9, FGF19, FGF23, PDGFA, PDGFB, PDGFC) activates EGFR group.
FN1 activates ITGA1 group (ITGA1, ITGA2, ITGA4, ITGA6, ITGA11, ITGAV, ITGAE, ITGB1, ITGB2, ITGB3, ITGB4, ITGB6, ITGB8).
ITGA1 group activates SRC and the complex of CRKL/CRK + BCAR1 + PTK2.
SRC phosphorylates ARHGAP35.
ARHGAP35 inhibits RHOA.
Acetylcholine activates BDKRB1 group (BDKRB1, BDKRB2, CHRM2, CHRM3, CHRM4, CHRM5).
BDKRB1 group activates GNG12.
GNG12 activates FGD3 and PAK1 group.
FGD3 activates CDC42.
CDC42 activates PAK1 group, IQGAP1 and WASL.
WASL activates ACTR2 group (ACTR2, ACTR3B, ACTR3, ARPC1A, ARPC1B, ARPC2, ARPC3, ARPC4, ARPC5, ARPC5L).
KNG1 activates BDKRB1 group.
C5 group (C5, C6, C7, C8A, C8B, C8G, C9) activates AKT1/AKT3.
AKT1/AKT3 activates RGCC by phosphorylation.
RGCC activates RHOA.
VAV2/TIAM1 is linked to PIK3CB group via Phosphatidylinositol-3,4,5-trisphosphate.
VAV2/TIAM1 activates RAC1/RAC2/RAC3.
APC activates ARHGEF4/SPATA13.
ARHGEF4/SPATA13 activates RAC1/RAC2/RAC3.
ACTG1/ACTB/104026703 [ACTB_G1] binds ACTR2 group.
CYRIB/CYRIA inhibits RAC1/RAC2/RAC3.
WASF2 activates ACTR2 group.
ACTG1/ACTB/104026703 [ACTB_G1] binds CFL2, PFN4/PFN2/PFN3 and TMSB4X.
SSH1/SSH2 dephosphorylates CFL2.
MYH9/MYH11/MYH10 binds ACTG1/ACTB/104026703 [ACTB_G1] and MYL2 group.
VCL is linked to PIP5K1B group via 1-Phosphatidyl-D-myo-inositol 4,5-bisphosphate/1-Phosphatidyl-1D-myo-inositol 3,4-bisphosphate.
PIP5K1B group inhibits GSN/SCIN.

## Genes
LPAR1 (104038184): lysophosphatidic acid receptor 1 [K04289]
LPAR2 (104032415): lysophosphatidic acid receptor 2 [K04291]
LPAR4 (104028326): lysophosphatidic acid receptor 4 [K04275]
LPAR5 (104034609): lysophosphatidic acid receptor 5-like [K08390]
CXCL12 (104037561): stromal cell-derived factor 1 [K10031]
CXCR4 (104026475): C-X-C chemokine receptor type 4 [K04189]
F2 (104037943): prothrombin [K01313; EC 3.4.21.5]
F2R (104038298): proteinase-activated receptor 1 [K03914]
GNA12 (104037638): LOW QUALITY PROTEIN: guanine nucleotide-binding protein subunit alpha-12 [K04346]
GNA13 (104030963): guanine nucleotide-binding protein subunit alpha-13 [K04639]
ARHGEF12 (104037412): rho guanine nucleotide exchange factor 12 [K07532]
RHOA (104026505): transforming protein RhoA [K04513]
C5 (104024045): complement C5 [K03994]
C6 (104024009): complement component C6 [K03995]
C7 (104030288): complement component C7 [K03996]
C8A (104031879): complement component C8 alpha chain isoform X1 [K03997]
C8B (104031880): LOW QUALITY PROTEIN: complement component C8 beta chain [K03998]
C8G (104035011): complement component C8 gamma chain [K03999]
C9 (104035156): complement component C9 [K04000]
AKT1 (104030418): RAC-alpha serine/threonine-protein kinase [K04456; EC 2.7.11.1]
AKT3 (104032465): RAC-gamma serine/threonine-protein kinase isoform X1 [K04456; EC 2.7.11.1]
RGCC (104031740): regulator of cell cycle RGCC [K26108]
INS (104029162): insulin [K04526]
EGF (104033554): pro-epidermal growth factor [K04357]
FGF8 (104023976): fibroblast growth factor 8 [K04358]
FGF20 (104026036): fibroblast growth factor 20-like [K04358]
FGF3 (104026409): fibroblast growth factor 3 [K04358]
FGF7 (104034073): fibroblast growth factor 7 [K04358]
FGF18 (104034470): fibroblast growth factor 18 [K04358]
FGF6 (104035949): fibroblast growth factor 6 [K04358]
FGF9 (104036246): fibroblast growth factor 9 [K04358]
FGF19 (104037949): fibroblast growth factor 19 [K22603]
FGF23 (104035954): fibroblast growth factor 23 [K22428]
PDGFA (104025397): platelet-derived growth factor subunit A [K04359]
PDGFB (104039168): platelet-derived growth factor subunit B [K17386]
PDGFC (104033217): platelet-derived growth factor C-like [K05450]
EGFR (104033436): epidermal growth factor receptor-like [K04361; EC 2.7.10.1]
FGFR3 (104033657): fibroblast growth factor receptor 3 [K05094; EC 2.7.10.1]
FGFR4 (104036309): LOW QUALITY PROTEIN: fibroblast growth factor receptor 4-like [K05095; EC 2.7.10.1]
PDGFRA (104033607): platelet-derived growth factor receptor alpha [K04363; EC 2.7.10.1]
PDGFRB (104036032): platelet-derived growth factor receptor beta [K05089; EC 2.7.10.1]
SOS2 (104028234): son of sevenless homolog 2 [K03099]
HRAS (104033574): GTPase HRas [K02833]
KRAS (104038803): GTPase KRas isoform X1 [K07827]
NRAS (104025881): GTPase NRas [K07828]
RRAS2 (104026954): ras-related protein R-Ras2 [K07830]
MRAS (104025601): ras-related protein M-Ras [K07831]
ARHGEF6 (104035705): rho guanine nucleotide exchange factor 6 [K05729]
PIK3CB (104032071): phosphatidylinositol 4,5-bisphosphate 3-kinase catalytic subunit beta isoform [K00922; EC 2.7.1.153]
PIK3CA (104032835): phosphatidylinositol 4,5-bisphosphate 3-kinase catalytic subunit alpha isoform [K00922; EC 2.7.1.153]
PIK3CD (104033091): phosphatidylinositol 4,5-bisphosphate 3-kinase catalytic subunit delta isoform [K00922; EC 2.7.1.153]
PIK3R3 (104027580): LOW QUALITY PROTEIN: phosphatidylinositol 3-kinase regulatory subunit gamma [K02649]
PIK3R1 (104038243): phosphatidylinositol 3-kinase regulatory subunit alpha isoform X1 [K02649]
VAV2 (104030786): guanine nucleotide exchange factor VAV2 [K05730]
TIAM1 (104031801): T-lymphoma invasion and metastasis-inducing protein 1 [K05731]
BRAF (104024649): serine/threonine-protein kinase B-raf [K04365; EC 2.7.11.1]
RAF1 (104038505): RAF proto-oncogene serine/threonine-protein kinase [K04366; EC 2.7.11.1]
MOS (104030997): proto-oncogene serine/threonine-protein kinase mos [K04367; EC 2.7.11.1]
MAP2K1 (104025495): dual specificity mitogen-activated protein kinase kinase 1 [K04368; EC 2.7.12.2]
MAP2K2 (104024608): dual specificity mitogen-activated protein kinase kinase 2 [K04369; EC 2.7.12.2]
MAPK1 (104038181): mitogen-activated protein kinase 1 [K04371; EC 2.7.11.24]
FN1 (104024487): fibronectin [K05717]
ITGA1 (104024177): integrin alpha-1 [K06480]
ITGA2 (104028494): integrin alpha-2 [K06481]
ITGA4 (104035321): integrin alpha-4 [K06483]
ITGA6 (104027237): integrin alpha-6 [K06485]
ITGA11 (104027139): integrin alpha-11 [K06587]
ITGAV (104037829): LOW QUALITY PROTEIN: integrin alpha-V-like [K06487]
ITGAE (104036077): integrin alpha-E [K06524]
ITGB1 (104037104): integrin beta-1 [K05719]
ITGB2 (104028934): integrin beta-2 [K06464]
ITGB3 (104034902): integrin beta-3 [K06493]
ITGB4 (104029021): integrin beta-4 [K06525]
ITGB6 (104033593): integrin beta-6 isoform X1 [K06589]
ITGB8 (104036478): integrin beta-8 [K06591]
SRC (104036654): LOW QUALITY PROTEIN: proto-oncogene tyrosine-protein kinase Src [K05704; EC 2.7.10.2]
ARHGAP35 (104032963): rho GTPase-activating protein 35 [K05732]
PTK2 (104037500): focal adhesion kinase 1 [K05725; EC 2.7.10.2]
BCAR1 (104036011): breast cancer anti-estrogen resistance protein 1 [K05726]
CRKL (104024293): crk-like protein [K04438]
CRK (104026790): LOW QUALITY PROTEIN: adapter molecule crk-like [K04438]
RAC1 (104037163): ras-related C3 botulinum toxin substrate 1 [K04392]
RAC2 (104029725): ras-related C3 botulinum toxin substrate 2 [K07860]
RAC3 (104026058): ras-related C3 botulinum toxin substrate 3 [K07861]
KNG1 (104029863): kininogen-1 [K03898]
BDKRB1 (104032137): B1 bradykinin receptor [K03915]
BDKRB2 (104032128): B2 bradykinin receptor [K03916]
CHRM2 (104030495): muscarinic acetylcholine receptor M2 [K04130]
CHRM3 (104034974): muscarinic acetylcholine receptor M3 [K04131]
CHRM4 (104031635): muscarinic acetylcholine receptor M4 [K04132]
CHRM5 (104038579): muscarinic acetylcholine receptor M5 [K04133]
GNG12 (104027186): guanine nucleotide-binding protein G(I)/G(S)/G(O) subunit gamma-12 [K04347]
FGD3 (104025030): FYVE, RhoGEF and PH domain-containing protein 3-like [K05722]
CDC42 (104039075): cell division control protein 42 homolog isoform X1 [K04393]
PAK1 (104035549): serine/threonine-protein kinase PAK 1 [K04409; EC 2.7.11.1]
PAK2 (104028019): serine/threonine-protein kinase PAK 2 isoform X1 [K04410; EC 2.7.11.1]
PAK3 (104027281): serine/threonine-protein kinase PAK 3 isoform X1 [K05733; EC 2.7.11.1]
PAK5 (104028069): serine/threonine-protein kinase PAK 7 [K05736; EC 2.7.11.1]
PAK6 (104036937): serine/threonine-protein kinase PAK 6 isoform X1 [K05735; EC 2.7.11.1]
ARHGEF7 (104038133): rho guanine nucleotide exchange factor 7 [K13710]
LIMK1 (104038126): LIM domain kinase 1 [K05743; EC 2.7.11.1]
LIMK2 (104032678): LOW QUALITY PROTEIN: LIM domain kinase 2 [K05744; EC 2.7.11.1]
CFL2 (104026303): cofilin-2 [K05765]
SSH1 (104033676): protein phosphatase Slingshot homolog 1 [K05766; EC 3.1.3.16, 3.1.3.48]
SSH2 (104037284): LOW QUALITY PROTEIN: protein phosphatase Slingshot homolog 2-like [K05766; EC 3.1.3.16, 3.1.3.48]
PIP5K1B (104030781): phosphatidylinositol 4-phosphate 5-kinase type-1 beta [K00889; EC 2.7.1.68]
PIP5K1A (104033910): LOW QUALITY PROTEIN: phosphatidylinositol 4-phosphate 5-kinase type-1 alpha [K00889; EC 2.7.1.68]
PIP5K1C (104038135): phosphatidylinositol 4-phosphate 5-kinase type-1 gamma [K00889; EC 2.7.1.68]
PIP4K2B (104024052): phosphatidylinositol 5-phosphate 4-kinase type-2 beta [K00920; EC 2.7.1.149]
PIP4K2A (104034182): phosphatidylinositol 5-phosphate 4-kinase type-2 alpha [K00920; EC 2.7.1.149]
PIKFYVE (104029436): 1-phosphatidylinositol 3-phosphate 5-kinase [K00921; EC 2.7.1.150]
VCL (104032406): vinculin [K05700]
GSN (104029550): gelsolin [K05768]
SCIN (104032466): adseverin [K05768]
CYFIP2 (104031118): cytoplasmic FMR1-interacting protein 2 isoform X1 [K05749]
104034158: LOW QUALITY PROTEIN: cytoplasmic FMR1-interacting protein 1-like [K05749]
NCKAP1 (104034513): nck-associated protein 1 [K05750]
ABI2 (104027733): abl interactor 2 [K05751]
CYRIB (104024246): protein FAM49B [K27976]
CYRIA (104025821): protein FAM49A [K27976]
WASF2 (104031971): wiskott-Aldrich syndrome protein family member 2 [K05748]
ACTR2 (104030530): actin-related protein 2 [K17260]
ACTR3B (104031746): actin-related protein 3B [K18584]
ACTR3 (104038906): actin-related protein 3 [K18584]
ARPC1A (104025360): actin-related protein 2/3 complex subunit 1A [K05757]
ARPC1B (104030551): actin-related protein 2/3 complex subunit 1B [K05757]
ARPC2 (104036055): actin-related protein 2/3 complex subunit 2 [K05758]
ARPC3 (104025703): actin-related protein 2/3 complex subunit 3 [K05756]
ARPC4 (104028221): actin-related protein 2/3 complex subunit 4 [K05755]
ARPC5 (104030273): actin-related protein 2/3 complex subunit 5 [K05754]
ARPC5L (104035651): actin-related protein 2/3 complex subunit 5-like protein [K05754]
ACTG1 (104025725): actin, cytoplasmic 2-like [K05692]
ACTB (104026204): LOW QUALITY PROTEIN: actin, cytoplasmic 1-like [K05692]
104026703: actin, cytoplasmic type 5 isoform X1 [K05692]
PFN4 (104025753): profilin-4 [K05759]
PFN2 (104026649): profilin-2 [K05759]
PFN3 (104035652): LOW QUALITY PROTEIN: profilin-3 [K05759]
TMSB4X (104026783): thymosin beta-4 [K05764]
ENAH (104031135): protein enabled homolog isoform X1 [K05746]
WASL (104033635): neural Wiskott-Aldrich syndrome protein isoform X1 [K23612]
IQGAP1 (104037231): ras GTPase-activating-like protein IQGAP1 [K16848]
APC (104038897): adenomatous polyposis coli protein [K02085]
ARHGEF4 (104031184): rho guanine nucleotide exchange factor 4 [K05769]
SPATA13 (104035658): uncharacterized protein LOC104035658 [K05769]
ROCK2 (104028422): rho-associated protein kinase 2 [K17388; EC 2.7.11.39]
104028585: myosin light chain kinase, smooth muscle-like [K00907; EC 2.7.11.18]
MYLK3 (104033820): myosin light chain kinase 3 [K00907; EC 2.7.11.18]
MYLK4 (104034150): LOW QUALITY PROTEIN: myosin light chain kinase 3-like [K00907; EC 2.7.11.18]
PPP1CB (104025441): serine/threonine-protein phosphatase PP1-beta catalytic subunit [K06269; EC 3.1.3.16]
PPP1CC (104037435): serine/threonine-protein phosphatase PP1-gamma catalytic subunit [K06269; EC 3.1.3.16]
PPP1R12A (104029467): protein phosphatase 1 regulatory subunit 12A isoform X1 [K06270]
PPP1R12B (104031265): protein phosphatase 1 regulatory subunit 12B-like [K12329]
MYL2 (104038919): myosin regulatory light chain 2A, cardiac muscle isoform [K10351]
MYL9 (104029563): myosin regulatory light polypeptide 9-like [K12755]
MYL10 (104027930): myosin regulatory light chain 2B, cardiac muscle isoform isoform X1 [K12756]
104026412: myosin regulatory light chain 2, smooth muscle minor isoform isoform X1 [K12757]
MYH9 (104030783): myosin-9 [K10352]
MYH11 (104036221): myosin-11 [K10352]
MYH10 (104037871): LOW QUALITY PROTEIN: myosin-10-like [K10352]
DIAPH2 (104031777): LOW QUALITY PROTEIN: protein diaphanous homolog 2-like [K05741]
SLC9A1 (104038030): sodium/hydrogen exchanger 1 [K05742]
EZR (104024314): ezrin isoform X1 [K08007]
RDX (104035831): LOW QUALITY PROTEIN: radixin-like [K05762]
MSN (104034239): moesin [K05763]
ACTN1 (104033686): alpha-actinin-1 isoform X1 [K05699]
PXN (104037813): paxillin [K05760]

This pathway is Regulation of actin cytoskeleton - Pelecanus crispus (Dalmatian pelican).
KEGG pathway pcri04810
Class: Cellular Processes > Cell motility
